S-adenosylmethioninamine biosynthesis in Galemys pyrenaicus

Class: Amine and polyamine biosynthesis. Proteins placed by automatic annotation (unreviewed entries).

Sub-pathway: S-adenosylmethioninamine from S-adenosyl-L-methionine
Step 1 of 1: adenosylmethionine decarboxylase (EC 4.1.1.50). Genes: J0S82_006391 (A0A8J5ZLT4), J0S82_000273 (A0A8J6AJG5)
  S-adenosyl-L-methionine + H(+) = S-adenosyl 3-(methylsulfanyl)propylamine + CO2 [RHEA:15981]
